L-fucose degradation in Buttiauxella warmboldiae

Class: Carbohydrate degradation. Proteins placed by automatic annotation (unreviewed entries).

Sub-pathway: L-lactaldehyde and glycerone phosphate from L-fucose
Step 1 of 3: L-fucose isomerase (EC 5.3.1.25). Genes: fucI (EHN07_01165, A0A3N5DZ83)
  L-fucose = L-fuculose [RHEA:17233]
Step 2 of 3: L-fuculokinase (EC 2.7.1.51). Genes: fucK (EHN07_01160, A0A3N5E6T0)
  L-fuculose + ATP = L-fuculose 1-phosphate + ADP + H(+) [RHEA:12376]
Step 3 of 3: L-fuculose-phosphate aldolase (EC 4.1.2.17). Genes: fucA (EHN07_01190, A0A3N5DR11)
  L-fuculose 1-phosphate = (S)-lactaldehyde + dihydroxyacetone phosphate [RHEA:12933]
